One subsystem of AGORA2 Bifidobacterium animalis ERR2221385, a genome-scale metabolic model of Bifidobacterium animalis ERR2221385, version 2.01: 13 reactions and 13 genes.

1. aspartate kinase, irreversible
   L-aspartate + ATP => 4-Phospho-L-aspartate + ADP  (cytosol)
   Genes: ERR2221385.contigs.RAST.CDS.618 or ERR2221385.contigs.RAST.CDS.617

2. aspartate-semialdehyde dehydrogenase, EC 1.2.1.11
   L-Aspartate 4-semialdehyde + NADP+ + phosphate <=> 4-Phospho-L-aspartate + H+ + NADPH  (cytosol)
   Genes: ERR2221385.contigs.RAST.CDS.616
   MetaNetX MNXR832

3. glycine cleavage complex, EC 2.1.2.10
   S-Aminomethyldihydrolipoylprotein + 5,6,7,8-Tetrahydrofolate => Dihydrolipolprotein + 5,10-Methylenetetrahydrofolate + Ammonium  (cytosol)
   Genes: unknown gene and ERR2221385.contigs.RAST.CDS.546
   MetaNetX MNXR82977

4. glycine-cleavage complex, EC 1.8.1.4
   Dihydrolipolprotein + NAD+ => H+ + Lipoylprotein + NADH  (cytosol)
   Genes: ERR2221385.contigs.RAST.CDS.1464 or (ERR2221385.contigs.RAST.CDS.546 and unknown genes and ERR2221385.contigs.RAST.CDS.546)
   MetaNetX MNXR2572

5. homoserine dehydrogenase (NADH), EC 1.1.1.3
   L-homoserine + NAD+ <=> L-Aspartate 4-semialdehyde + H+ + NADH  (cytosol)
   Genes: ERR2221385.contigs.RAST.CDS.207
   MetaNetX MNXR3044

6. homoserine dehydrogenase (NADPH), EC 1.1.1.3
   L-homoserine + NADP+ <=> L-Aspartate 4-semialdehyde + H+ + NADPH  (cytosol)
   Genes: ERR2221385.contigs.RAST.CDS.207
   MetaNetX MNXR3045

7. homoserine kinase, EC 2.7.1.39
   ATP + L-homoserine => ADP + H+ + O-phosphonato-L-homoserine(2-)  (cytosol)
   Genes: ERR2221385.contigs.RAST.CDS.206
   Rhea 13988; KEGG R01771; MetaNetX MNXR100737

8. Threonine Synthase, EC 4.2.3.1
   H2O + O-phosphonato-L-homoserine(2-) => phosphate + L-threonine  (cytosol)
   Genes: ERR2221385.contigs.RAST.CDS.1428
   KEGG R01466; MetaNetX MNXR104846

9. Threonine aldolase
   L-threonine => Acetaldehyde + Glycine  (cytosol)
   Genes: ERR2221385.contigs.RAST.CDS.1553

10. L-Threonine Deaminase, EC 4.3.1.19
   L-threonine => 2-Oxobutanoate + Ammonium  (cytosol)
   Genes: ERR2221385.contigs.RAST.CDS.113
   KEGG R00996; MetaNetX MNXR104714

11. 3-Phospho-D-glycerateNAD+ 2-oxidoreductase, EC 1.1.1.95
   3-Phospho-D-glycerate + NAD+ <=> 3-phosphonatooxypyruvate(3-) + H+ + NADH  (cytosol)
   Genes: ERR2221385.contigs.RAST.CDS.384
   MetaNetX MNXR4184

12. Phosphoserine Transaminase, EC 2.6.1.52
   3-phosphonatooxypyruvate(3-) + L-glutamate => 2-Oxoglutarate + O-Phospho-L-serine  (cytosol)
   Genes: ERR2221385.contigs.RAST.CDS.991
   Rhea 14332; KEGG R04173; MetaNetX MNXR103225

13. Phosphoserine Phosphatase (L-Serine), EC 3.1.3.3
   H2O + O-Phospho-L-serine => phosphate + L-serine  (cytosol)
   Genes: ERR2221385.contigs.RAST.CDS.1531
   Rhea 21211; KEGG R00582; MetaNetX MNXR103260

Genes: ERR2221385.contigs.RAST.CDS.616, ERR2221385.contigs.RAST.CDS.618, ERR2221385.contigs.RAST.CDS.617, ERR2221385.contigs.RAST.CDS.546, ERR2221385.contigs.RAST.CDS.1464, ERR2221385.contigs.RAST.CDS.207, ERR2221385.contigs.RAST.CDS.206, ERR2221385.contigs.RAST.CDS.384, ERR2221385.contigs.RAST.CDS.991, ERR2221385.contigs.RAST.CDS.1531, ERR2221385.contigs.RAST.CDS.1553, ERR2221385.contigs.RAST.CDS.113, ERR2221385.contigs.RAST.CDS.1428

Subsystem: Glycine, serine, alanine, and threonine metabolism